CMP-3-deoxy-D-manno-octulosonate biosynthesis in Falsiroseomonas stagni DSM 19981

Class: Nucleotide-sugar biosynthesis. Proteins placed by automatic annotation (unreviewed entries).

Sub-pathway: CMP-3-deoxy-D-manno-octulosonate from 3-deoxy-D-manno-octulosonate and CTP
Step 1 of 1: 3-deoxy-manno-octulosonate cytidylyltransferase (EC 2.7.7.38). Genes: kdsB (SAMN02745775_104265, A0A1I4AXB1)
  3-deoxy-alpha-D-manno-oct-2-ulosonate + CTP = CMP-3-deoxy-beta-D-manno-octulosonate + diphosphate [RHEA:23448]
